# Phytohormone action > auxin > biosynthesis > indole-3-acetamide (IAM) pathway

Organism: Amborella trichopoda
Source: MapMan bin assignment (PLAZA 5.0)

Phytohormone action > auxin > biosynthesis > indole-3-acetamide (IAM) pathway > indole-3-acetamide hydrolase (2):
- ATR0564G362
- ATR0626G200

Identifier: 11.2.1.2
Parent bin: Phytohormone action > auxin > biosynthesis
Child terms with annotated genes: Phytohormone action > auxin > biosynthesis > indole-3-acetamide (IAM) pathway > indole-3-acetamide hydrolase (2)
